# Homologous recombination - Parafrankia sp. EAN1pec
KEGG pathway fre03440
Organism: Parafrankia sp. EAN1pec (Prokaryotes > Bacteria > Actinomycetota > Parafrankia)
The steps and any description are KEGG's general ones. This genome's genes are matched to them by orthology.
Class: Genetic Information Processing > Replication and repair

Homologous recombination (HR) is essential for the accurate repair of DNA double-strand breaks (DSBs), potentially lethal lesions. HR takes place in the late S-G2 phase of the cell cycle and involves the generation of a single-stranded region of DNA, followed by strand invasion, formation of a Holliday junction, DNA synthesis using the intact strand as a template, branch migration and resolution. It is investigated that RecA/Rad51 family proteins play a central role. The breast cancer susceptibility protein Brca2 and the RecQ helicase BLM (Bloom syndrome mutated) are tumor suppressors that maintain genome integrity, at least in part, through HR.

[Genes]
* Franean1_5049: single-strand binding protein [K03111]
* Franean1_5321: single-strand binding protein [K03111]
* Franean1_7311: single-strand binding protein [K03111]
* Franean1_0004: DNA replication and repair protein RecF [K03629]
* Franean1_2118: DNA repair protein RecO [K03584]
* Franean1_6566: recombination protein RecR [K06187]
* Franean1_1219: recA protein [K03553]
* Franean1_3792: RecA domain protein [K03553]
* Franean1_6708: recA protein [K03553]
* Franean1_2043: DNA polymerase I [K02335; EC 2.7.7.7]
* Franean1_5145: DNA recombination protein RuvA domain I [K03550]
* Franean1_5144: Holliday junction DNA helicase RuvB [K03551; EC 5.6.2.4]
* Franean1_5146: crossover junction endodeoxyribonuclease RuvC [K01159; EC 3.1.21.10]
* Franean1_1132: DEAD/DEAH box helicase domain protein [K03655; EC 5.6.2.4]
* Franean1_3605: transcriptional regulator, TrmB [K03655; EC 5.6.2.4]
* Franean1_5686: putative transcriptional regulator [K03655; EC 5.6.2.4]
* Franean1_7144: putative transcriptional regulator [K03655; EC 5.6.2.4]
* Franean1_4895: Exodeoxyribonuclease V [K03581; EC 3.1.11.5]
* Franean1_4923: helicase, RecD/TraA family [K03581; EC 3.1.11.5]
* Franean1_2376: DNA polymerase III, alpha subunit [K02337; EC 2.7.7.7]
* Franean1_5047: DNA-directed DNA polymerase [K02337; EC 2.7.7.7]
* Franean1_0003: DNA polymerase III, beta subunit [K02338; EC 2.7.7.7]
* Franean1_2567: DNA polymerase III, beta subunit [K02338; EC 2.7.7.7]
* Franean1_5871: DNA polymerase III, beta subunit [K02338; EC 2.7.7.7]
* Franean1_6564: DNA polymerase III, subunits gamma and tau [K02343; EC 2.7.7.7]
* Franean1_2104: DNA polymerase III, delta subunit [K02340; EC 2.7.7.7]
* Franean1_0307: DNA-directed DNA polymerase [K02341; EC 2.7.7.7]
* Franean1_1813: DNA polymerase III, epsilon subunit [K02342; EC 2.7.7.7]
* Franean1_4913: Exonuclease RNase T and DNA polymerase III [K02342; EC 2.7.7.7]
* Franean1_5735: Exonuclease RNase T and DNA polymerase III [K02342; EC 2.7.7.7]
* Franean1_1717: primosomal protein N' (replication factor Y) [K04066; EC 5.6.2.4]
